# Phosphotransferase system (PTS) - Deinococcus proteolyticus
KEGG pathway dpt02060
Organism: Deinococcus proteolyticus (Prokaryotes > Bacteria > Deinococcota > Deinococcus)
Derived from the reference map by orthology, which does not show that the pathway is active here.
Class: Environmental Information Processing > Membrane transport

The phosphoenolpyruvate (PEP)-dependent phosphotransferase system (PTS) is a major mechanism used by bacteria for uptake of carbohydrates, particularly hexoses, hexitols, and disaccharides, where the source of energy is from PEP. The PTS consists of two general components, enzyme I (EI) and histidine phosphocarrier protein (HPr), and of membrane-bound sugar specific permeases (enzymes II). Each enzyme II (EII) complex consists of one or two hydrophobic integral membrane domains (domains C and D) and two hydrophilic domains (domains A and B). EII complexes may exist as distinct proteins or as a single multidomain protein. The PTS catalyzes the uptake of carbohydrates and their conversion into their respective phosphoesters during transport. There are four successive phosphoryl transfers in the PTS. Initial autophosphorylation of EI, using PEP as a substrate, is followed by transfer of the phosphoryl group from EI to HPr. EIIA catalyzes the self-phosphoryl transfer from HPr after which the phosphoryl group is transferred to histidine or cysteine residues of EIIB. The sugar is transported through the membrane-bound EIIC and is phosphorylated by the appropriate sugar-specific EIIB.

Interactions and regulation (reference wiring, genes placed by orthology)
* Deipr_2096 [ptsI] activates Deipr_2095 [ptsH] by phosphorylation.
* Deipr_2095 [ptsH] activates Deipr_0944 [scrA], Deipr_0437 [treB], Deipr_1782 [mtlA] and Deipr_2094 [ptsG] by phosphorylation.
* Deipr_2094 [ptsG] is linked to D-Glucose 6-phosphate (relation type not given).
* Deipr_0944 [scrA] is linked to Sucrose 6-phosphate (relation type not given).
* Deipr_0437 [treB] is linked to alpha,alpha'-Trehalose 6-phosphate (relation type not given).
* Deipr_1782 [mtlA] is linked to D-Mannitol 1-phosphate (relation type not given).
* Deipr_2096 [ptsI] activates Deipr_2221 [fruB]/Deipr_2095 [ptsH] by phosphorylation.
* Deipr_2221 [fruB]/Deipr_2095 [ptsH] activates Deipr_2223 [fruA] by phosphorylation.
* Deipr_2222 [fruK] is linked to beta-D-Fructose 1,6-bisphosphate (relation type not given).
* D-Glucose/D-Glucoside is linked to Deipr_2094 [ptsG] (relation type not given).
* Sucrose is linked to Deipr_0944 [scrA] (relation type not given).
* alpha,alpha-Trehalose is linked to Deipr_0437 [treB] (relation type not given).
* Mannitol is linked to Deipr_1782 [mtlA] (relation type not given).

Genes
* Deipr_2096: phosphoenolpyruvate-protein phosphotransferase [K08483; EC 2.7.3.9]
* Deipr_2095: Phosphotransferase system, phosphocarrier protein HPr [K02784]
* Deipr_2094: PTS system, glucose-specific IIBC subunit [K20118; EC 2.7.1.199]
* Deipr_0944: PTS system, sucrose-specific IIBC subunit [K02810; EC 2.7.1.211]
* Deipr_0437: PTS system, trehalose-specific IIBC subunit [K02819; EC 2.7.1.201]
* Deipr_1782: PTS system, mannitol-specific IIC subunit [K02800; EC 2.7.1.197]
* Deipr_2221: phosphoenolpyruvate-protein phosphotransferase [K23993; EC 2.7.3.9, 2.7.1.202]
* Deipr_2223: PTS system, fructose subfamily, IIC subunit [K02770; EC 2.7.1.202]
* Deipr_2222: 1-phosphofructokinase [K00882; EC 2.7.1.56]
